# RNA processing > RNA surveillance > mRNA deadenylation-dependent decay > mRNA deadenylation > poly(A)-specific ribonuclease (PARN)

Organism: Vaccinium macrocarpon
Source: MapMan bin assignment (PLAZA 5.0)

Genes assigned to this bin (1):
- vmacro11595

Identifier: 16.4.2.1.1
Parent bin: RNA processing > RNA surveillance > mRNA deadenylation-dependent decay > mRNA deadenylation
